Pathway: Purine metabolism - Proteus penneri
KEGG pathway ppee00230
Organism: Proteus penneri (Prokaryotes > Bacteria > Enterobacteria > Proteus)
Genes are placed on KEGG's reference pathway by orthology. The organism may not use every step.
Only part of this genome's gene assignments is listed here.
Class: Metabolism > Nucleotide metabolism

De novo purine biosynthesis, PRPP + glutamine => IMP (module M00048, complete in this genome):
1. 5-Phospho-alpha-D-ribose 1-diphosphate + L-Glutamine => 5-Phosphoribosylamine. 5-Phosphoribosylamine + Diphosphate + L-Glutamate <=> L-Glutamine + 5-Phospho-alpha-D-ribose 1-diphosphate + H2O (R01072, EC 2.4.2.14). Catalysed by amidophosphoribosyltransferase: purF (I6G31_15950).
2. 5-Phosphoribosylamine => 5'-Phosphoribosylglycinamide. ATP + 5-Phosphoribosylamine + Glycine <=> ADP + Orthophosphate + 5'-Phosphoribosylglycinamide (R04144, EC 6.3.4.13). Catalysed by phosphoribosylamine---glycine ligase: purD (I6G31_11250).
3. 5'-Phosphoribosylglycinamide => 5'-Phosphoribosyl-N-formylglycinamide. 10-Formyltetrahydrofolate + 5'-Phosphoribosylglycinamide <=> Tetrahydrofolate + 5'-Phosphoribosyl-N-formylglycinamide (R04325, EC 2.1.2.2). Catalysed by phosphoribosylglycinamide formyltransferase 1: purN (I6G31_16970). Alternatively: Formate + ATP + 5'-Phosphoribosylglycinamide <=> ADP + Orthophosphate + 5'-Phosphoribosyl-N-formylglycinamide (R06974, EC 6.3.1.21). Catalysed by phosphoribosylglycinamide formyltransferase 2: purT (I6G31_13470).
4. 5'-Phosphoribosyl-N-formylglycinamide => 2-(Formamido)-N1-(5'-phosphoribosyl)acetamidine. ATP + 5'-Phosphoribosyl-N-formylglycinamide + L-Glutamine + H2O <=> ADP + Orthophosphate + 2-(Formamido)-N1-(5'-phosphoribosyl)acetamidine + L-Glutamate (R04463, EC 6.3.5.3). Catalysed by phosphoribosylformylglycinamidine synthase: purL (I6G31_15065).
5. 2-(Formamido)-N1-(5'-phosphoribosyl)acetamidine => Aminoimidazole ribotide. ATP + 2-(Formamido)-N1-(5'-phosphoribosyl)acetamidine <=> ADP + Orthophosphate + Aminoimidazole ribotide (R04208, EC 6.3.3.1). Catalysed by phosphoribosylformylglycinamidine cyclo-ligase: purM (I6G31_16975).
6. Aminoimidazole ribotide => 5-Carboxyamino-1-(5-phospho-D-ribosyl)imidazole. ATP + Aminoimidazole ribotide + HCO3- <=> ADP + Orthophosphate + 5-Carboxyamino-1-(5-phospho-D-ribosyl)imidazole (R07404, EC 6.3.4.18). Catalysed by 5-(carboxyamino)imidazole ribonucleotide synthase: purK (I6G31_13600).
7. 5-Carboxyamino-1-(5-phospho-D-ribosyl)imidazole <=> 1-(5-Phospho-D-ribosyl)-5-amino-4-imidazolecarboxylate (R07405, EC 5.4.99.18). Catalysed by 5-(carboxyamino)imidazole ribonucleotide mutase: purE (I6G31_13605).
8. 1-(5-Phospho-D-ribosyl)-5-amino-4-imidazolecarboxylate <=> 1-(5'-Phosphoribosyl)-5-amino-4-(N-succinocarboxamide)-imidazole. ATP + 1-(5-Phospho-D-ribosyl)-5-amino-4-imidazolecarboxylate + L-Aspartate <=> ADP + Orthophosphate + 1-(5'-Phosphoribosyl)-5-amino-4-(N-succinocarboxamide)-imidazole (R04591, EC 6.3.2.6). Catalysed by phosphoribosylaminoimidazole-succinocarboxamide synthase: purC (I6G31_17045).
9. 1-(5'-Phosphoribosyl)-5-amino-4-(N-succinocarboxamide)-imidazole <=> 1-(5'-Phosphoribosyl)-5-amino-4-imidazolecarboxamide. 1-(5'-Phosphoribosyl)-5-amino-4-(N-succinocarboxamide)-imidazole <=> Fumarate + 1-(5'-Phosphoribosyl)-5-amino-4-imidazolecarboxamide (R04559, EC 4.3.2.2). Catalysed by adenylosuccinate lyase: purB (I6G31_02735), I6G31_10230.
10. 1-(5'-Phosphoribosyl)-5-amino-4-imidazolecarboxamide => 1-(5'-Phosphoribosyl)-5-formamido-4-imidazolecarboxamide. 10-Formyltetrahydrofolate + 1-(5'-Phosphoribosyl)-5-amino-4-imidazolecarboxamide <=> Tetrahydrofolate + 1-(5'-Phosphoribosyl)-5-formamido-4-imidazolecarboxamide (R04560, EC 2.1.2.3). Catalysed by phosphoribosylaminoimidazolecarboxamide formyltransferase / IMP cyclohydrolase: purH (I6G31_11255).
11. 1-(5'-Phosphoribosyl)-5-formamido-4-imidazolecarboxamide <=> IMP. IMP + H2O <=> 1-(5'-Phosphoribosyl)-5-formamido-4-imidazolecarboxamide (R01127, EC 3.5.4.10). Catalysed by phosphoribosylaminoimidazolecarboxamide formyltransferase / IMP cyclohydrolase: purH.

Guanine ribonucleotide biosynthesis, IMP => GDP,GTP (module M00050, complete in this genome):
1. IMP => Xanthosine 5'-phosphate. IMP + NAD+ + H2O <=> Xanthosine 5'-phosphate + NADH + H+ (R01130, EC 1.1.1.205). Catalysed by IMP dehydrogenase: guaB (I6G31_17140).
2. Xanthosine 5'-phosphate => GMP. ATP + Xanthosine 5'-phosphate + Ammonia <=> AMP + Diphosphate + GMP (R01230, EC 6.3.5.2). Catalysed by GMP synthase (glutamine-hydrolysing): guaA (I6G31_17145). Alternatively: ATP + Xanthosine 5'-phosphate + L-Glutamine + H2O <=> AMP + Diphosphate + GMP + L-Glutamate (R01231, EC 6.3.5.2). Catalysed by GMP synthase (glutamine-hydrolysing): guaA.
3. GMP <=> GDP. ATP + GMP <=> ADP + GDP (R00332, EC 2.7.4.8). Catalysed by guanylate kinase: gmk (I6G31_10795).
4. GDP <=> GTP. ATP + GDP <=> ADP + GTP (R00330, EC 2.7.4.6). Catalysed by nucleoside-diphosphate kinase: ndk (I6G31_15185).

Adenine ribonucleotide biosynthesis, IMP => ADP,ATP (module M00049, complete in this genome):
1. IMP => N6-(1,2-Dicarboxyethyl)-AMP. GTP + IMP + L-Aspartate <=> GDP + Orthophosphate + N6-(1,2-Dicarboxyethyl)-AMP (R01135, EC 6.3.4.4). Catalysed by adenylosuccinate synthase: I6G31_08130.
2. N6-(1,2-Dicarboxyethyl)-AMP => AMP. N6-(1,2-Dicarboxyethyl)-AMP <=> Fumarate + AMP (R01083, EC 4.3.2.2). Catalysed by adenylosuccinate lyase: purB, I6G31_10230.
3. AMP <=> ADP. ATP + AMP <=> 2 ADP (R00127, EC 2.7.4.3). Catalysed by adenylate kinase: adk (I6G31_13480).
4. ADP <=> ATP. ATP + NDP <=> ADP + Nucleoside triphosphate (R00331, EC 2.7.4.6). Catalysed by nucleoside-diphosphate kinase: ndk.

Deoxyribonucleotide biosynthesis, ADP/GDP/CDP/UDP => dATP/dGTP/dCTP/dUTP (module M00053, complete in this genome):
1. ADP => dADP. dADP + Thioredoxin disulfide + H2O <=> Thioredoxin + ADP (R02017, EC 1.17.4.1). Catalysed by ribonucleoside-diphosphate reductase alpha chain: nrdE (I6G31_04655), nrdA (I6G31_16195); ribonucleoside-diphosphate reductase beta chain: nrdF (I6G31_04660), nrdB (I6G31_16190).
2. dADP <=> dATP. ATP + dADP <=> ADP + dATP (R01137, EC 2.7.4.6). Catalysed by nucleoside-diphosphate kinase: ndk.
3. New starting compound: GDP => dGDP. dGDP + Thioredoxin disulfide + H2O <=> GDP + Thioredoxin (R02019, EC 1.17.4.1). Catalysed by ribonucleoside-diphosphate reductase alpha chain: nrdE, nrdA; ribonucleoside-diphosphate reductase beta chain: nrdF, nrdB.
4. dGDP <=> dGTP. ATP + dGDP <=> ADP + dGTP (R01857, EC 2.7.4.6). Catalysed by nucleoside-diphosphate kinase: ndk.
5. New starting compound: CDP => dCDP. dCDP + Thioredoxin disulfide + H2O <=> Thioredoxin + CDP (R02024, EC 1.17.4.1). Catalysed by ribonucleoside-diphosphate reductase alpha chain: nrdE, nrdA; ribonucleoside-diphosphate reductase beta chain: nrdF, nrdB.
6. dCDP => dCTP. ATP + dCDP <=> ADP + dCTP (R02326, EC 2.7.4.6). Catalysed by nucleoside-diphosphate kinase: ndk.
7. New starting compound: UDP => dUDP. dUDP + Thioredoxin disulfide + H2O <=> Thioredoxin + UDP (R02018, EC 1.17.4.1). Catalysed by ribonucleoside-diphosphate reductase alpha chain: nrdE, nrdA; ribonucleoside-diphosphate reductase beta chain: nrdF, nrdB.
8. dUDP => dUTP. ATP + dUDP <=> ADP + dUTP (R02331, EC 2.7.4.6). Catalysed by nucleoside-diphosphate kinase: ndk.

Adenine ribonucleotide degradation, AMP => Urate (module M00958, partly present):
1. AMP => IMP. Reaction R00181.
2. IMP => Inosine. IMP + H2O <=> Inosine + Orthophosphate (R01126, EC 3.1.3.5). Catalysed by 5'-nucleotidase: I6G31_06240; 5'/3'-nucleotidase: surE (I6G31_13175); 5'-nucleotidase / UDP-sugar diphosphatase: I6G31_13520.
3. From the substrate of step 1: AMP => Adenosine. AMP + H2O <=> Adenosine + Orthophosphate (R00183, EC 3.1.3.5). Catalysed by 5'-nucleotidase: I6G31_06240; 5'/3'-nucleotidase: surE; 5'-nucleotidase / UDP-sugar diphosphatase: I6G31_13520.
4. Adenosine => Inosine. Adenosine + H2O <=> Inosine + Ammonia (R01560, EC 3.5.4.4). Catalysed by adenosine deaminase: add (I6G31_01205).
5. Inosine <=> Hypoxanthine. Inosine + Orthophosphate <=> Hypoxanthine + alpha-D-Ribose 1-phosphate (R01863, EC 2.4.2.1). Catalysed by purine-nucleoside phosphorylase: deoD (I6G31_12260).
6. Hypoxanthine => Xanthine. Reaction R01768 or R01769.
7. Xanthine => Urate. Reaction R02103 or R02107.

Guanine ribonucleotide degradation, GMP => Urate (module M00959, partly present):
1. GMP => Guanosine. GMP + H2O <=> Guanosine + Orthophosphate (R01227, EC 3.1.3.5). Catalysed by 5'-nucleotidase: I6G31_06240; 5'/3'-nucleotidase: surE; 5'-nucleotidase / UDP-sugar diphosphatase: I6G31_13520.
2. Guanosine <=> Guanine. Guanosine + Orthophosphate <=> Guanine + alpha-D-Ribose 1-phosphate (R02147, EC 2.4.2.1). Catalysed by purine-nucleoside phosphorylase: deoD.
3. Guanine => Xanthine. Guanine + H2O <=> Xanthine + Ammonia (R01676, EC 3.5.4.3). Catalysed by guanine deaminase: I6G31_00755, guaD (I6G31_05185).
4. Xanthine => Urate. Reaction R02103 or R02107.

Further reactions:
  D-Ribose 5-phosphate => 5-Phospho-alpha-D-ribose 1-diphosphate. ATP + D-Ribose 5-phosphate <=> AMP + 5-Phospho-alpha-D-ribose 1-diphosphate (R01049, EC 2.7.6.1). Catalysed by ribose-phosphate pyrophosphokinase: prs (I6G31_00185).
  1-(5'-Phosphoribosyl)-5-amino-4-imidazolecarboxamide <=> 5-Amino-4-imidazolecarboxyamide. 1-(5'-Phosphoribosyl)-5-amino-4-imidazolecarboxamide + Diphosphate <=> 5-Amino-4-imidazolecarboxyamide + 5-Phospho-alpha-D-ribose 1-diphosphate (R04378, EC 2.4.2.7). Catalysed by adenine phosphoribosyltransferase: apt (I6G31_05840).
  AMP => Adenine. AMP + H2O <=> Adenine + D-Ribose 5-phosphate (R00182, EC 3.2.2.4). Catalysed by AMP nucleosidase: I6G31_00680; pyrimidine/purine-5'-nucleotide nucleosidase: I6G31_12860.
  Hypoxanthine => IMP. IMP + Diphosphate <=> Hypoxanthine + 5-Phospho-alpha-D-ribose 1-diphosphate (R01132, EC 2.4.2.8). Catalysed by hypoxanthine phosphoribosyltransferase: hpt (I6G31_05700).
  Adenine <=> Deoxyadenosine. Deoxyadenosine + Orthophosphate <=> Adenine + 2-Deoxy-D-ribose 1-phosphate (R02557, EC 2.4.2.1). Catalysed by purine-nucleoside phosphorylase: deoD.
  dAMP <=> dADP. ATP + dAMP <=> ADP + dADP (R01547, EC 2.7.4.3). Catalysed by adenylate kinase: adk.
  dAMP <=> Deoxyadenosine. dAMP + H2O <=> Deoxyadenosine + Orthophosphate (R02088, EC 3.1.3.5, 3.1.3.89). Catalysed by 5'-nucleotidase: I6G31_06240; 5'/3'-nucleotidase: surE; 5'-nucleotidase: I6G31_02450, I6G31_13680; 5'-deoxynucleotidase: yfbR (I6G31_16040); 5'-nucleotidase / UDP-sugar diphosphatase: I6G31_13520.
  Deoxyadenosine => Deoxyinosine. Deoxyadenosine + H2O <=> Deoxyinosine + Ammonia (R02556, EC 3.5.4.4). Catalysed by adenosine deaminase: add.
  Deoxyinosine <=> Hypoxanthine. Deoxyinosine + Orthophosphate <=> Hypoxanthine + 2-Deoxy-D-ribose 1-phosphate (R02748, EC 2.4.2.1). Catalysed by purine-nucleoside phosphorylase: deoD.
  AMP <=> Adenine. AMP + Diphosphate <=> Adenine + 5-Phospho-alpha-D-ribose 1-diphosphate (R00190, EC 2.4.2.7). Catalysed by adenine phosphoribosyltransferase: apt.
  Inosine <=> IMP. ATP + Inosine <=> ADP + IMP (R01131, EC 2.7.1.73). Catalysed by inosine kinase: I6G31_13495.
  Adenosine <=> Adenine. Adenosine + Orthophosphate <=> Adenine + alpha-D-Ribose 1-phosphate (R01561, EC 2.4.2.1). Catalysed by purine-nucleoside phosphorylase: deoD.
  Xanthine => Xanthosine 5'-phosphate. Xanthosine 5'-phosphate + Diphosphate <=> Xanthine + 5-Phospho-alpha-D-ribose 1-diphosphate (R02142, EC 2.4.2.22, 2.4.2.8). Catalysed by hypoxanthine phosphoribosyltransferase: hpt; xanthine phosphoribosyltransferase: gpt (I6G31_04950).
  Xanthosine 5'-phosphate => Xanthosine. Xanthosine 5'-phosphate + H2O <=> Xanthosine + Orthophosphate (R02719, EC 3.1.3.5). Catalysed by 5'-nucleotidase: I6G31_06240; 5'/3'-nucleotidase: surE; 5'-nucleotidase / UDP-sugar diphosphatase: I6G31_13520.
  Xanthosine <=> Xanthine. Xanthosine + Orthophosphate <=> Xanthine + alpha-D-Ribose 1-phosphate (R02297, EC 2.4.2.1). Catalysed by purine-nucleoside phosphorylase: deoD.
  Urea => HCO3- + Ammonia. Urea + 2 H2O <=> HCO3- + 2 Ammonia (R13420, EC 3.5.1.5). Catalysed by urease subunit alpha: ureC (I6G31_06645); urease subunit beta: I6G31_06650; urease subunit gamma: I6G31_06655.
  (S)-Ureidoglycolate => Oxalureate. (S)-Ureidoglycolate + NAD+ <=> Oxalureate + NADH + H+ (R02935, EC 1.1.1.350). Catalysed by ureidoglycolate dehydrogenase (NAD+): allD (I6G31_03530).
  Carbamoyl phosphate => HCO3- + Ammonia. ATP + Ammonia + HCO3- <=> ADP + Carbamoyl phosphate + H2O (R00150, EC 2.7.2.2). Catalysed by carbamate kinase: I6G31_06980, arcC (I6G31_07500), I6G31_13410.
  (S)-Ureidoglycolate => Oxalureate. (S)-Ureidoglycolate + NADP+ <=> Oxalureate + NADPH + H+ (R02936, EC 1.1.1.154). Catalysed by ureidoglycolate dehydrogenase (NAD+): allD.
  P1,P4-Bis(5'-adenosyl)tetraphosphate => ADP. P1,P4-Bis(5'-adenosyl)tetraphosphate + H2O <=> 2 ADP (R00125, EC 3.6.1.41). Catalysed by bis(5'-nucleosyl)-tetraphosphatase (symmetrical): apaH (I6G31_12670).
  ATP => AMP. ATP + H2O <=> AMP + Diphosphate (R00087, EC 3.6.1.9). Catalysed by nucleoside triphosphate diphosphatase: mazG (I6G31_05455).
  ATP => 3',5'-Cyclic AMP. ATP <=> 3',5'-Cyclic AMP + Diphosphate (R00089, EC 4.6.1.1). Catalysed by adenylate cyclase, class 2: I6G31_02075.
  3',5'-Cyclic AMP => AMP. 3',5'-Cyclic AMP + H2O <=> AMP (R00191, EC 3.1.4.53). Catalysed by 3',5'-cyclic-AMP phosphodiesterase: cpdA (I6G31_12620).
  ATP => dATP. ATP + Formate <=> dATP + CO2 + H2O (R11634, EC 1.1.98.6). Catalysed by ribonucleoside-triphosphate reductase (formate): nrdD (I6G31_07740).
  GMP <=> Guanosine. ATP + Guanosine <=> ADP + GMP (R01228, EC 2.7.1.73). Catalysed by inosine kinase: I6G31_13495.
  Guanine => GMP. GMP + Diphosphate <=> Guanine + 5-Phospho-alpha-D-ribose 1-diphosphate (R01229, EC 2.4.2.22, 2.4.2.8). Catalysed by hypoxanthine phosphoribosyltransferase: hpt; xanthine phosphoribosyltransferase: gpt.
  dGTP => dGMP. dGTP + H2O <=> dGMP + Diphosphate (R01855, EC 3.6.1.-). Catalysed by XTP/dITP diphosphohydrolase: I6G31_05110.
  dGMP <=> Deoxyguanosine. dGMP + H2O <=> Deoxyguanosine + Orthophosphate (R01968, EC 3.1.3.5, 3.1.3.89). Catalysed by 5'-nucleotidase: I6G31_06240; 5'/3'-nucleotidase: surE; 5'-nucleotidase: I6G31_02450, I6G31_13680; 5'-deoxynucleotidase: yfbR; 5'-nucleotidase / UDP-sugar diphosphatase: I6G31_13520.
  dGMP <=> dGDP. ATP + dGMP <=> ADP + dGDP (R02090, EC 2.7.4.8). Catalysed by guanylate kinase: gmk.
  N6-Succino-2-amino-2'-deoxyadenylate => dZMP. N6-Succino-2-amino-2'-deoxyadenylate <=> dZMP + Fumarate (R12851, EC 4.3.2.2). Catalysed by adenylosuccinate lyase: purB, I6G31_10230.
  dZMP => dZDP. dZMP + ATP <=> dZDP + ADP (R12852, EC 2.7.4.8). Catalysed by guanylate kinase: gmk.
  dZDP => dZTP. dZDP + ATP <=> dZTP + ADP (R12853, EC 2.7.4.6). Catalysed by nucleoside-diphosphate kinase: ndk.
  Deoxyguanosine <=> Guanine. Deoxyguanosine + Orthophosphate <=> Guanine + 2-Deoxy-D-ribose 1-phosphate (R01969, EC 2.4.2.1). Catalysed by purine-nucleoside phosphorylase: deoD.
  dGTP => Deoxyguanosine. dGTP + H2O <=> Deoxyguanosine + Triphosphate (R01856, EC 3.1.5.1). Catalysed by dGTPase: dgt (I6G31_05480).
  GTP => GMP. GTP + H2O <=> GMP + Diphosphate (R00426, EC 3.6.1.9). Catalysed by nucleoside triphosphate diphosphatase: mazG.
  GTP => Guanosine 3'-diphosphate 5'-triphosphate. ATP + GTP <=> AMP + Guanosine 3'-diphosphate 5'-triphosphate (R00429, EC 2.7.6.5). Catalysed by GTP pyrophosphokinase: relA (I6G31_05470); GTP diphosphokinase / guanosine-3',5'-bis(diphosphate) 3'-diphosphatase: spoT (I6G31_10785).
  Guanosine 3'-diphosphate 5'-triphosphate <=> Guanosine 3',5'-bis(diphosphate). Guanosine 3'-diphosphate 5'-triphosphate + H2O <=> Guanosine 3',5'-bis(diphosphate) + Orthophosphate (R03409, EC 3.6.1.11, 3.6.1.40). Catalysed by exopolyphosphatase / guanosine-5'-triphosphate,3'-diphosphate pyrophosphatase: gppA (I6G31_08435), ppx (I6G31_16955).
  Guanosine 3',5'-bis(diphosphate) <=> GDP. Guanosine 3',5'-bis(diphosphate) + H2O <=> GDP + Diphosphate (R00336, EC 3.1.7.2). Catalysed by GTP diphosphokinase / guanosine-3',5'-bis(diphosphate) 3'-diphosphatase: spoT.
  GTP => 3',5'-Cyclic GMP. GTP <=> 3',5'-Cyclic GMP + Diphosphate (R00434, EC 4.6.1.1). Catalysed by adenylate cyclase, class 2: I6G31_02075.
  GTP => dGTP. GTP + Formate <=> dGTP + CO2 + H2O (R11633, EC 1.1.98.6). Catalysed by ribonucleoside-triphosphate reductase (formate): nrdD.
  ITP => IDP. ITP + H2O <=> IDP + Orthophosphate (R00719, EC 3.6.1.73). Catalysed by inosine/xanthosine triphosphatase: yjjX (I6G31_06500).
  IDP <=> ITP. ATP + IDP <=> ADP + ITP (R00722, EC 2.7.4.6). Catalysed by nucleoside-diphosphate kinase: ndk.
  ITP => IMP. ITP + H2O <=> IMP + Diphosphate (R00720, EC 3.6.1.66). Catalysed by XTP/dITP diphosphohydrolase: I6G31_05110; nucleoside triphosphate diphosphatase: mazG.
  ADP-ribose => D-Ribose 5-phosphate. ADP-ribose + H2O <=> AMP + D-Ribose 5-phosphate (R01054, EC 3.6.1.13, 3.6.1.-). Catalysed by ADP-ribose diphosphatase: nudF (I6G31_12615); ADP compounds hydrolase: nudE (I6G31_10065).
  alpha-D-Ribose 1-phosphate <=> D-Ribose 5-phosphate (R01057, EC 5.4.2.2, 5.4.2.7). Catalysed by phosphoglucomutase: pgm (I6G31_04375); phosphopentomutase: deoB (I6G31_12255).
  XTP => Xanthosine 5'-phosphate. XTP + H2O <=> Xanthosine 5'-phosphate + Diphosphate (R02720, EC 3.6.1.66). Catalysed by XTP/dITP diphosphohydrolase: I6G31_05110.
  dIDP <=> dITP. ATP + dIDP <=> ADP + dITP (R03530, EC 2.7.4.6). Catalysed by nucleoside-diphosphate kinase: ndk.
  dITP => 2'-Deoxyinosine 5'-phosphate. dITP + H2O <=> 2'-Deoxyinosine 5'-phosphate + Diphosphate (R03531, EC 3.6.1.66). Catalysed by XTP/dITP diphosphohydrolase: I6G31_05110.
  2',3'-Cyclic AMP => 3'-AMP. 2',3'-Cyclic AMP + H2O <=> 3'-AMP (R03537, EC 3.1.4.16). Catalysed by 2',3'-cyclic-nucleotide 2'-phosphodiesterase / 3'-nucleotidase: I6G31_06250.
  3'-AMP => Adenosine. 3'-AMP + H2O <=> Adenosine + Orthophosphate (R01562, EC 3.1.3.6). Catalysed by 2',3'-cyclic-nucleotide 2'-phosphodiesterase / 3'-nucleotidase: I6G31_06250; 5'/3'-nucleotidase: surE.
  2',3'-Cyclic GMP => Guanosine 3'-phosphate. 2',3'-Cyclic GMP + H2O <=> Guanosine 3'-phosphate (R05135, EC 3.1.4.16). Catalysed by 2',3'-cyclic-nucleotide 2'-phosphodiesterase / 3'-nucleotidase: I6G31_06250.
  Guanosine 3'-phosphate => Guanosine. Guanosine 3'-phosphate + H2O <=> Guanosine + Orthophosphate (R02148, EC 3.1.3.6). Catalysed by 2',3'-cyclic-nucleotide 2'-phosphodiesterase / 3'-nucleotidase: I6G31_06250; 5'/3'-nucleotidase: surE.
  Sulfate => Adenylyl sulfate. ATP + Sulfate <=> Diphosphate + Adenylyl sulfate (R00529, EC 2.7.7.4). Catalysed by sulfate adenylyltransferase subunit 1: cysN (I6G31_13145); sulfate adenylyltransferase subunit 2: cysD (I6G31_13140).
  Adenylyl sulfate => 3'-Phosphoadenylyl sulfate. ATP + Adenylyl sulfate <=> ADP + 3'-Phosphoadenylyl sulfate (R00509, EC 2.7.1.25). Catalysed by adenylylsulfate kinase: cysC (I6G31_13150).

Modules complete in this genome:
  De novo purine biosynthesis, PRPP + glutamine => IMP (M00048)
  Adenine ribonucleotide biosynthesis, IMP => ADP,ATP (M00049)
  Guanine ribonucleotide biosynthesis, IMP => GDP,GTP (M00050)
  Deoxyribonucleotide biosynthesis, ADP/GDP/CDP/UDP => dATP/dGTP/dCTP/dUTP (M00053)
  PRPP biosynthesis, ribose-5P => PRPP (M00005)
